A KEGG organism pathway
Organism: Petaurus breviceps papuanus (sugar glider) (Eukaryotes > Animals > Mammals > other Metatheria)
Genes are placed on KEGG's reference pathway by orthology. The organism may not use every step.

[Interactions and regulation (reference wiring, genes placed by orthology)]
  138150025 [MHC2]/138150046 [MHC2] activates 138160395 [TRBV].
  CD40LG activates CD40.
  138156917 [IGH] binds FCER1A/FCER1G/138177060 [MS4A2].

[Genes]
  TNF (138150294): tumor necrosis factor superfamily, member 2 [K03156]
  CD40 (138141841): tumor necrosis factor receptor superfamily member 5 [K03160]
  CD40LG (138150611): tumor necrosis factor ligand superfamily member 5 [K03161]
  IL5 (138173681): interleukin 5 [K05428]
  IL4 (138173679): interleukin 4 [K05430]
  IL9 (138164131): interleukin 9 [K05432]
  IL13 (138173696): interleukin 13 [K05435]
  IL10 (138150950): interleukin 10 [K05443]
  138150025: H-2 class II histocompatibility antigen, E-U alpha chain-like [K06752]
  138150046: class II histocompatibility antigen, M beta 1 chain [K06752]
  138156917: immunoglobulin heavy chain [K06856]
  FCER1G (138167614): high affinity immunoglobulin epsilon receptor subunit gamma [K07983]
  FCER1A (138141935): high affinity immunoglobulin epsilon receptor subunit alpha [K08089]
  138177060: high affinity immunoglobulin epsilon receptor subunit beta [K08090]
  138160395: T-cell receptor beta chain V region [K10785]
  EPX (138145806): eosinophil peroxidase [K10788; EC 1.11.1.7]

The pathway described above: Asthma - Petaurus breviceps papuanus (sugar glider)
KEGG pathway pbrv05310
Class: Human Diseases > Immune disease

Asthma is a complex syndrome with many clinical phenotypes in both adults and children. Its major characteristics include a variable degree of airflow obstruction, bronchial hyperresponsiveness, and airway inflammation. Inhaled allergens encounter antigen presenting cells (APC) that line the airway. Upon recognition of the antigen and activation by APC, naive T cells differentiate into TH2 cells. Activated TH2 stimulate the formation of IgE by B cells. IgE molecules bind to IgE receptors located on mast cells. The crosslinking of mast-cell-bound IgE by allergens leads to the release of biologically active mediators (histamine, leukotrienes) by means of degranulation and, so, to the immediate symptoms of allergy. Mast cells also release chemotactic factors that contribute to the recruitment of inflammatory cells, particularly eosinophils, whose proliferation and differentiation from bone marrow progenitors is promoted by IL-5. The activation of eosinophils leads to release of toxic granules and oxygen free radicals that lead to tissue damage and promote the development of chronic inflammation.
